Organism: Filimonas lacunae NBRC 104114, genome GCF_002355595.1 (Bacteroidota); 9 of 10 orthologous groups of one pathway present.

- PyrB, Asparta (COG0540; Hte carbamoyltransferase, catalytic subunit): FLA_RS19980 (WP_076379253.1, 309 aa)
- AllB, Dihydroorotase (COG0044; EC 3.5.2.3): FLA_RS11040 (WP_076380521.1, 423 aa), FLA_RS30725 (WP_076379644.1, 446 aa)
- PyrD, Dihydroorotate dehydrogenase (COG0167; EC 1.3.5.2): FLA_RS29705 (WP_231940361.1, 350 aa)
- PyrE, Orotate phosphoribosyltransferase (COG0461; EC 2.4.2.10): FLA_RS12325 (WP_076380781.1, 210 aa)
- PyrF, Orotidine-5'-phosphate decarboxylase (COG0284; EC 4.1.1.23): FLA_RS21400 (WP_076382264.1, 268 aa)
- Adk, Adenylate kinase (COG0563; EC 2.7.4.3): FLA_RS27080 (WP_076376235.1, 191 aa)
- PyrH, Uridylate kinase (COG0528; EC 2.7.4.22): FLA_RS29030 (WP_076376952.1, 239 aa)
- Ndk, Nucleoside diphosphate kinase (COG0105; EC 2.7.4.6): FLA_RS19960 (WP_076379249.1, 138 aa)
- PyrG, CTP synthase (UTP-ammonia lyase) (COG0504; EC 6.3.4.2): FLA_RS22475 (WP_076374564.1, 549 aa)
Not found in this genome: PyrC (COG0418)

Pathway or system: Pyrimidine biosynthesis.
